MapMan bin: Cell cycle organisation > mitosis and meiosis > meiotic recombination > meiotic crossover > FANCM-MHF DNA remodeling complex
Species: Allium sativum
Database: MapMan bin assignment (PLAZA 5.0)
Identifier: 13.3.5.5.4
Parent bin: Cell cycle organisation > mitosis and meiosis > meiotic recombination > meiotic crossover
Child terms with annotated genes: Cell cycle organisation > mitosis and meiosis > meiotic recombination > meiotic crossover > FANCM-MHF DNA remodeling complex > DNA translocase component FANCM (1); Cell cycle organisation > mitosis and meiosis > meiotic recombination > meiotic crossover > FANCM-MHF DNA remodeling complex > component MHF1 (1); Cell cycle organisation > mitosis and meiosis > meiotic recombination > meiotic crossover > FANCM-MHF DNA remodeling complex > component MHF2 (1)

Cell cycle organisation > mitosis and meiosis > meiotic recombination > meiotic crossover > FANCM-MHF DNA remodeling complex > DNA translocase component FANCM (1):
Asa5G04474

Cell cycle organisation > mitosis and meiosis > meiotic recombination > meiotic crossover > FANCM-MHF DNA remodeling complex > component MHF1 (1):
- Asa8G04250

Cell cycle organisation > mitosis and meiosis > meiotic recombination > meiotic crossover > FANCM-MHF DNA remodeling complex > component MHF2 (1):
- Asa5G03346
